Organism: Phaseolus vulgaris. PlantSEED functional roles with their genes and reactions; genes were assigned by protein similarity to curated Arabidopsis enzymes.

Inorganic pyrophosphatase (EC 3.6.1.1)
  genes: Phvul.009G259900.1, Phvul.010G120800.1, Phvul.007G158400.1, Phvul.001G170300.1, Phvul.002G032700.1, Phvul.006G198500.1
  H2O + PPi => 2 Phosphate + H+
Pyrophosphate-energized proton pump (EC 3.6.1.1)
  genes: Phvul.010G164900.1, Phvul.003G171500.1
  H2O + PPi => 2 Phosphate + H+
UTP--glucose-1-phosphate uridylyltransferase (EC 2.7.7.9)
  genes: Phvul.009G117800.1, Phvul.008G240600.1
  UTP + H+ + Glucose-1-phosphate <=> PPi + UDP-glucose
UDP-glucose 4-epimerase (EC 5.1.3.2)
  genes: Phvul.003G090500.1, Phvul.002G286800.1, Phvul.002G164700.1, Phvul.002G046200.1, Phvul.002G298500.1
  UDP-glucose <=> UDP-galactose
Phosphoglucomutase (EC 5.4.2.2)
  genes: Phvul.002G318400.1, Phvul.007G064900.1
  Glucose-1-phosphate <=> alpha-D-Glucose 6-phosphate
Sucrose synthase (EC 2.4.1.13)
  genes: Phvul.003G127500.1, Phvul.009G223800.1, Phvul.004G142800.1, Phvul.009G250800.1, Phvul.008G241300.1, Phvul.006G087300.1, Phvul.001G209600.1
  UDP-glucose + beta-D-Fructose <=> UDP + H+ + Sucrose

PlantSEED subsystem: UDP-glucose and UDP-galactose biosynthesis.
Class: Carbohydrates